Pathway: Folate biosynthesis - Alistipes sp. dk3624
KEGG pathway ald00790
Organism: Alistipes sp. dk3624 (Prokaryotes > Bacteria > Bacteroidota > Alistipes)
Derived from the reference map by orthology, which does not show that the pathway is active here.
Class: Metabolism > Metabolism of cofactors and vitamins

Tetrahydrofolate biosynthesis, GTP => THF (module M00126, complete in this genome)
Step 1: GTP => Formamidopyrimidine nucleoside triphosphate. GTP + H2O <=> Formamidopyrimidine nucleoside triphosphate (R00428, EC 3.5.4.16). Catalysed by GTP cyclohydrolase IA: folE (GFH31_08595).
Step 2: Formamidopyrimidine nucleoside triphosphate => 2,5-Diaminopyrimidine nucleoside triphosphate. Formamidopyrimidine nucleoside triphosphate + H2O <=> 2,5-Diaminopyrimidine nucleoside triphosphate + Formate (R05046, EC 3.5.4.16). Catalysed by GTP cyclohydrolase IA: folE.
Step 3: 2,5-Diaminopyrimidine nucleoside triphosphate <=> 2,5-Diamino-6-(5'-triphosphoryl-3',4'-trihydroxy-2'-oxopentyl)-amino-4-oxopyrimidine (R05048, EC 3.5.4.16). Catalysed by GTP cyclohydrolase IA: folE.
Step 4: 2,5-Diamino-6-(5'-triphosphoryl-3',4'-trihydroxy-2'-oxopentyl)-amino-4-oxopyrimidine => 7,8-Dihydroneopterin 3'-triphosphate. 7,8-Dihydroneopterin 3'-triphosphate + H2O <=> 2,5-Diamino-6-(5'-triphosphoryl-3',4'-trihydroxy-2'-oxopentyl)-amino-4-oxopyrimidine (R04639, EC 3.5.4.16). Catalysed by GTP cyclohydrolase IA: folE.
Step 5: 7,8-Dihydroneopterin 3'-triphosphate => Dihydroneopterin phosphate. Reaction R04638. No gene is listed for this step.
Step 6: Dihydroneopterin phosphate => 7,8-Dihydroneopterin. Reaction R04621. No gene is listed for this step.
* Alternative to steps 5-6: 7,8-Dihydroneopterin 3'-triphosphate => 7,8-Dihydroneopterin. 7,8-Dihydroneopterin 3'-triphosphate + 3 H2O <=> 7,8-Dihydroneopterin + 3 Orthophosphate (R04620, EC 3.1.3.1). Catalysed by alkaline phosphatase: GFH31_06310.
Step 7: 7,8-Dihydroneopterin => 6-(Hydroxymethyl)-7,8-dihydropterin. 7,8-Dihydroneopterin <=> Glycolaldehyde + 6-(Hydroxymethyl)-7,8-dihydropterin (R03504, EC 4.1.2.25). Catalysed by 7,8-dihydroneopterin aldolase/epimerase/oxygenase: folB (GFH31_07720); dihydroneopterin aldolase / 2-amino-4-hydroxy-6-hydroxymethyldihydropteridine diphosphokinase: folK (GFH31_08540).
Step 8: 6-(Hydroxymethyl)-7,8-dihydropterin => 6-Hydroxymethyl-7,8-dihydropterin diphosphate. ATP + 6-(Hydroxymethyl)-7,8-dihydropterin <=> AMP + 6-Hydroxymethyl-7,8-dihydropterin diphosphate (R03503, EC 2.7.6.3). Catalysed by 2-amino-4-hydroxy-6-hydroxymethyldihydropteridine diphosphokinase: folK.
Step 9: From the product of step 7: 6-(Hydroxymethyl)-7,8-dihydropterin => Dihydropteroate. 6-(Hydroxymethyl)-7,8-dihydropterin + 4-Aminobenzoate <=> Dihydropteroate + H2O (R03066, EC 2.5.1.15). Catalysed by dihydropteroate synthase: folP (GFH31_09755).
Step 10: From the product of step 8: 6-Hydroxymethyl-7,8-dihydropterin diphosphate => Dihydropteroate. 6-Hydroxymethyl-7,8-dihydropterin diphosphate + 4-Aminobenzoate <=> Diphosphate + Dihydropteroate (R03067, EC 2.5.1.15). Catalysed by dihydropteroate synthase: folP.
Step 11: Dihydropteroate => Dihydrofolate. ATP + Dihydropteroate + L-Glutamate <=> ADP + Orthophosphate + Dihydrofolate (R02237, EC 6.3.2.12, 6.3.2.17). Catalysed by dihydrofolate synthase / folylpolyglutamate synthase: GFH31_12545.
Step 12: Dihydrofolate <=> Tetrahydrofolate. Tetrahydrofolate + NAD+ <=> Dihydrofolate + NADH + H+ (R00936, EC 1.5.1.3). Catalysed by dihydrofolate reductase: GFH31_07280. Alternatively: Tetrahydrofolate + NADP+ <=> Dihydrofolate + NADPH + H+ (R00939, EC 1.5.1.3). Catalysed by dihydrofolate reductase: GFH31_07280.

PreQ1 biosynthesis, GTP => 7-Aminomethyl-7-deazaguanine (module M00988, partly present)
Step 1: GTP => Formamidopyrimidine nucleoside triphosphate. Reaction R00428 (folE), as in step 1 of module M00126.
Step 2: Formamidopyrimidine nucleoside triphosphate => 2,5-Diaminopyrimidine nucleoside triphosphate. Reaction R05046 (folE), as in step 2 of module M00126.
Step 3: 2,5-Diaminopyrimidine nucleoside triphosphate => 2,5-Diamino-6-(5'-triphosphoryl-3',4'-trihydroxy-2'-oxopentyl)-amino-4-oxopyrimidine. Reaction R05048 (folE), as in step 3 of module M00126.
Step 4: 2,5-Diamino-6-(5'-triphosphoryl-3',4'-trihydroxy-2'-oxopentyl)-amino-4-oxopyrimidine => 7,8-Dihydroneopterin 3'-triphosphate. Reaction R04639 (folE), as in step 4 of module M00126.
Step 5: 7,8-Dihydroneopterin 3'-triphosphate => 6-Carboxy-5,6,7,8-tetrahydropterin. 7,8-Dihydroneopterin 3'-triphosphate + H2O <=> 6-Carboxy-5,6,7,8-tetrahydropterin + Acetaldehyde + Triphosphate (R09959, EC 4.1.2.50). Catalysed by 6-pyruvoyltetrahydropterin/6-carboxytetrahydropterin synthase: GFH31_08840.
Step 6: 6-Carboxy-5,6,7,8-tetrahydropterin => 7-Carboxy-7-carbaguanine. 6-Carboxy-5,6,7,8-tetrahydropterin <=> 7-Carboxy-7-carbaguanine + Ammonia (R10002, EC 4.3.99.3). Catalysed by 7-carboxy-7-deazaguanine synthase: GFH31_00790.
Step 7: 7-Carboxy-7-carbaguanine => 7-Cyano-7-carbaguanine. Reaction R09978. No gene is listed for this step.
Step 8: 7-Cyano-7-carbaguanine => 7-Aminomethyl-7-carbaguanine. Reaction R07605. No gene is listed for this step.

Further reactions
* GTP => 2,5-Diamino-6-(5-phospho-D-ribosylamino)pyrimidin-4(3H)-one. GTP + 4 H2O <=> Formate + 2,5-Diamino-6-(5-phospho-D-ribosylamino)pyrimidin-4(3H)-one + 2 Orthophosphate (R00425, EC 3.5.4.25). Catalysed by 3,4-dihydroxy 2-butanone 4-phosphate synthase / GTP cyclohydrolase II: GFH31_02275.
* 7,8-Dihydroneopterin 3'-triphosphate => 6-Pyruvoyltetrahydropterin. 7,8-Dihydroneopterin 3'-triphosphate <=> 6-Pyruvoyltetrahydropterin + Triphosphate (R04286, EC 4.2.3.12). Catalysed by 6-pyruvoyltetrahydropterin/6-carboxytetrahydropterin synthase: GFH31_08840.
* 7,8-Dihydroneopterin => 7,8-Dihydroxanthopterin. 7,8-Dihydroneopterin + Oxygen <=> 7,8-Dihydroxanthopterin + Formate + Glycolaldehyde (R11037, EC 1.13.11.81). Catalysed by 7,8-dihydroneopterin aldolase/epimerase/oxygenase: folB.
* 7,8-Dihydroneopterin <=> 7,8-Dihydromonapterin (R11073, EC 5.1.99.8). Catalysed by 7,8-dihydroneopterin aldolase/epimerase/oxygenase: folB.
* Dihydrofolate <=> Folate. Dihydrofolate + NAD+ <=> Folate + NADH + H+ (R02235, EC 1.5.1.3). Catalysed by dihydrofolate reductase: GFH31_07280.
* Folate => Tetrahydrofolate. Tetrahydrofolate + 2 NAD+ <=> Folate + 2 NADH + 2 H+ (R00937, EC 1.5.1.3). Catalysed by dihydrofolate reductase: GFH31_07280.
* Tetrahydrofolate <=> THF-L-glutamate. ATP + Tetrahydrofolate + L-Glutamate <=> ADP + Orthophosphate + THF-L-glutamate (R00942, EC 6.3.2.17). Catalysed by dihydrofolate synthase / folylpolyglutamate synthase: GFH31_12545.
* Folate => Tetrahydrofolate. Tetrahydrofolate + 2 NADP+ <=> Folate + 2 NADPH + 2 H+ (R00940, EC 1.5.1.3). Catalysed by dihydrofolate reductase: GFH31_07280.
* Dihydrofolate <=> Folate. Dihydrofolate + NADP+ <=> Folate + NADPH + H+ (R02236, EC 1.5.1.3). Catalysed by dihydrofolate reductase: GFH31_07280.
* 7,8-Dihydrobiopterin => Tetrahydrobiopterin. Tetrahydrobiopterin + NADP+ <=> 7,8-Dihydrobiopterin + NADPH + H+ (R11765, EC 1.5.1.3). Catalysed by dihydrofolate reductase: GFH31_07280.
* THF-polyglutamate <=> THF-polyglutamate. ATP + THF-polyglutamate(n) + L-Glutamate <=> ADP + Orthophosphate + THF-polyglutamate(n+1) (R04241, EC 6.3.2.17). Catalysed by dihydrofolate synthase / folylpolyglutamate synthase: GFH31_12545.

Modules complete in this genome
* Tetrahydrofolate biosynthesis, GTP => THF (M00126)
